Organism: Arabidopsis thaliana
Source: PlantRegMap

Targets with a motif in open or footprinted chromatin (366):
EIF4A-III AT3G49550 AT4G10750 AT5G55140 EMB2786 MIR402 AT3G51320 AT4G22860 CYP71B9 AT1G20110 AT5G60700 PLDEPSILON AT1G72070 AT4G00870 AT1G71470 AT1G17345 CLE17 SDR4 AT2G33006 AT1G48080 ACR7 TIM50 ARI7 AT2G25520 AT2G29340
AT2G47210 RUS6 RABA6b AT4G15240 PDIL1-3 AT2G45290 UBC33 DELTA-OAT KEA2 AT3G45638 AT1G27520 AT2G20635 AT1G53250 AT5G58640 AT5G40970 AT3G18235 TMAC2 AT5G35580 HSP1 AT2G43500 AT4G33940 AT4G14805 ABCI10 AT2G35040 LRX2
AT3G44950 AT1G48040 CYT1 OVA4 AT5G11580 AT5G39090 TMKL1 EIF4A-2 AT1G08800 UNE2 GLUR2 AT3G22968 TRP1 AT5G05180 AT2G39410 AT1G49870 DRB2 TGA3 MEE44 UGT88A1 AT4G10740 AT1G70430 AT2G25830 AT1G02990 AT3G51325
AT1G76570 AT2G45860 AGL31 AT3G22260 PRL GLTP2 ATM AT5G19900 AT1G50740 TOC75-III AT3G47570 NPR3 AT5G52330 WAG1 AT1G20100 NADP-ME2 MET18 AT3G19740 PLR1 CFM2 HVA22G LSD1 NACA3 RABA1c AT2G29510
PPC4 AT3G25795 TSO2 AT1G66190 AT2G32070 AT2G45820 AT5G61530 AGT3 MSI2 AT2G03360 AT3G44610 TAFII21 DDB1B sks9 PSBTN AT1G77230 AT3G57120 CML42 RBL AT5G59540 AT1G27890 ACBP5 WRKY33 AT4G30240 AT2G45710
AT4G03600 VLN4 TOC159 LQY1 AT3G56085 AT5G50011 MPK3 SWEET4 CLH1 MLP329 AT4G33420 AT2G23690 AT4G21105 AT4G33930 WRKY54 AT5G18940 SUFE2 SPX2 AT3G54460 AT2G27505 AT1G56720 AT3G04930 GLR2.7 VPS45 TNO1
BRD4 AT4G33960 AT4G27090 AT1G21790 AT5G11570 mMDH1 AT3G25410 AT4G03610 AT3G27540 AT5G26680 AT1G65295 AT4G39820 AT5G43140 AGD1 AT5G54300 CSLA07 STT3B AT2G47090 AT3G52730 AT4G35510 AT3G22770 AT2G29430 AT1G02360 ACT8 AT5G42050
AT2G05160 AT4G40042 PHS2 AT5G40960 HYH UGD3 AT2G41200 AT5G24430 AT4G24200 AT1G14670 AT1G18440 AT4G29050 MPK7 AT3G19000 PIA1 MYB305 LWD2 AT1G64760 AT4G14120 AT2G16750 U3D RSZ21 AT1G01300 AT5G41330 AT1G11100
SERK1 VAMP724 AT5G18700 AT3G06680 AT1G61180 AT4G27290 NFXL2 AT1G28090 ATS3 AT1G17450 AT1G23720 SK21 SNAP33 AT5G65660 PEX3 AT3G22970 IGMT1 LRB1 emb2726 AT1G44080 TRM25 UMAMIT41 SPL2 AT1G18160 AT3G46750
AT4G03420 XYLT AT1G21920 AT4G19550 EXO70A2 AT2G31490 EIF3C AT5G60580 AT1G52530 NPQ6 AT2G45300 VDAC1 AT3G57880 FTSH8 FMO1 DFL2 KIN11 AT5G55100 DER1 SDP1-LIKE AT1G78420 AT2G42330 AT4G38790 CIPK4 AT5G53740
AT2G24650 AT5G50010 AT2G35050 EX2 AT3G18060 LCAT3 AT1G62950 ASA1 AT2G38630 AT3G45850 TRM31 AT4G27100 RPP13 AT5G14290 AT1G18415 AT3G09670 CYCT1;2 AT1G68845 AT1G02320 AT4G08170 FRA8 AT3G30345 ELF4-L4 MCM8 AT5G65920
AT2G45870 RLP53 AT5G20740 ABCB29 KT2 PLC8 SLP2 AT5G35370 DCP2 TAF2 AT1G60900 TAF4 AT5G20290 AT3G17850 A7 AT1G66090 NHX6 AT4G15790 nMAT1 MBD11 AT3G51950 CXE16 LBD40 AT2G47200 TOM20-4
AT3G49055 RALFL21 COP9 AT4G38781 NRPB3 AT4G38780 G6PD4 AT5G52950 AT1G80000 AT3G19630 AT3G49790 AT1G75580 NAC004 AT2G43770 AT4G40040 LBD37 PAO4 ACLA-3 AT5G50012 WRKY11 AT5G28160 AT5G21378 HGO AT2G33010 SWEETIE
AT5G08580 GulLO3 RECQSIM AT1G71460 AT5G10390 AT5G56850 AT1G19680 AT2G25590 DRH1 AKR4C8 emb2735 MGT4 RACK1B_AT AT3G01360 AT2G40070 AT3G27640 AT2G36770 AT3G18240 AT5G18710 AT3G29300 AT5G46710 AT5G01300 AT1G63950 ARI1 AAC3
UBQ6 AT2G33350 NdhU AGF2 AT5G05550 AT4G35610 AT1G51130 AT3G04360 AT1G61960 AT5G21222 WRKY7 AT2G17110 MTSSB AT1G73760 AT5G23280 AT5G52960

Regulon: ARF16 targets
Transcription factor gene: AT4G30080
